# Protein translocation > chloroplast > inner envelope Sec2 post-import insertion system > component SecE2

Organism: Solanum lycopersicum
Source: MapMan bin assignment (PLAZA 5.0)

Genes assigned to this bin (1):
- LOC101245062 (uncharacterized LOC101245062)

Identifier: 23.1.4.3
Parent bin: Protein translocation > chloroplast > inner envelope Sec2 post-import insertion system
